Lipoate biosynthesis in Thalassococcus S3

Genome GCF_004216475.1 (Alphaproteobacteria); 2 of 3 orthologous groups present.

- LipA, Lipoate synthase (COG0320; EC 2.8.1.8): CFI11_RS10880 (WP_130405828.1, 317 aa)
  [[Fe-S] cluster scaffold protein carrying a second [4Fe-4S](2+) cluster] + N(6)-octanoyl-L-lysyl-[protein] + 2 oxidized [2Fe-2S]-[ferredoxin] + 2 S-adenosyl-L-methionine + 4 H(+) = [[Fe-S] cluster scaffold protein] + N(6)-[(R)-dihydrolipoyl]-L-lysyl-[protein] + 4 Fe(3+) + 2 hydrogen sulfide + 2 5'-deoxyadenosine + 2 L-methionine + 2 reduced [2Fe-2S]-[ferredoxin]
- LipB, Lipoate-protein ligase B (COG0321; EC 2.3.1.181): CFI11_RS14095 (WP_130407002.1, 220 aa)
  octanoyl-[ACP] + L-lysyl-[protein] = N(6)-octanoyl-L-lysyl-[protein] + holo-[ACP] + H(+)
Not found in this genome: LplA (COG0095)
